Organism: Streptomyces montanus. Proteins placed by automatic annotation (unreviewed entries).

Other members. Genes: FE633_41820 (A0A5R9F9I9)

Pathway: protein glycosylation (protein modification) in Streptomyces montanus.
